Pentose phosphate pathway in Nocardiopsis gilva YIM 90087
Subsystem of EMBL GEMs Nocardiopsis gilva YIM 90087, a genome-scale metabolic model of Nocardiopsis gilva YIM 90087. It holds 10 reactions and 13 genes.
The model file names no subsystems; reactions are grouped by the subsystem or pathway that their identifiers have in BiGG, VMH, KEGG or MetaCyc, so a group may be only a fragment of its pathway.

1. Glucose 6-phosphate dehydrogenase, EC 1.1.1.49
   D-Glucose 6-phosphate + NADP+ <-> 6-phospho-D-glucono-1,5-lactone + H+ + NADPH  (cytosol)
   Genes: WP_017618095.1

2. 6-phosphogluconolactonase, EC 3.1.1.31
   6-phospho-D-glucono-1,5-lactone + H2O -> 6-Phospho-D-gluconate + H+  (cytosol)
   Genes: WP_017618093.1

3. 6-phosphogluconate dehydratase, EC 4.2.1.12
   6-Phospho-D-gluconate -> 2-Dehydro-3-deoxy-D-gluconate 6-phosphate + H2O  (cytosol)
   Genes: WP_017619055.1

4. 2-dehydro-3-deoxy-phosphogluconate aldolase, EC 4.1.2.55
   2-Dehydro-3-deoxy-D-gluconate 6-phosphate -> Glyceraldehyde 3-phosphate + Pyruvate  (cytosol)
   Genes: WP_017619057.1

5. Transaldolase, EC 2.2.1.2
   Glyceraldehyde 3-phosphate + Sedoheptulose 7-phosphate <-> D-Erythrose 4-phosphate + D-Fructose 6-phosphate  (cytosol)
   Genes: WP_017618096.1

6. Transketolase, EC 2.2.1.1
   D-Erythrose 4-phosphate + D-Xylulose 5-phosphate <-> D-Fructose 6-phosphate + Glyceraldehyde 3-phosphate  (cytosol)
   Genes: WP_017618097.1 or (WP_017619702.1 and WP_026126028.1) or (WP_017619957.1 and WP_026126028.1)

7. Transketolase, EC 2.2.1.1
   Alpha-D-Ribose 5-phosphate + D-Xylulose 5-phosphate <-> Glyceraldehyde 3-phosphate + Sedoheptulose 7-phosphate  (cytosol)
   Genes: WP_017618097.1 or (WP_017619702.1 and WP_026126028.1) or (WP_017619957.1 and WP_026126028.1)

8. Phosphogluconate dehydrogenase, EC 1.1.1.44
   6-Phospho-D-gluconate + NADP+ -> CO2 + NADPH + D-Ribulose 5-phosphate  (cytosol)
   Genes: WP_017620603.1

9. Ribulose 5-phosphate 3-epimerase, EC 5.1.3.1
   D-Ribulose 5-phosphate <-> D-Xylulose 5-phosphate  (cytosol)
   Genes: WP_017617019.1

10. Ribose-5-phosphate isomerase, EC 5.3.1.6
   Alpha-D-Ribose 5-phosphate <-> D-Ribulose 5-phosphate  (cytosol)
   Genes: WP_026126193.1 or WP_083919940.1

Genes: WP_017619057.1, WP_017619055.1, WP_017618095.1, WP_017620603.1, WP_017618093.1, WP_017617019.1, WP_026126193.1, WP_083919940.1, WP_017618096.1, WP_017618097.1, WP_017619702.1, WP_026126028.1, WP_017619957.1